Target: Gorasp1
Organism: Rattus norvegicus (translated from human by orthology)
Identifier: O35254
Protein name: Golgi reassembly-stacking protein 1

Regulation collected from pathway and interaction resources:
1. Phosphorylation at Thr220 by Cdk1 [PhosphoSite]
2. Phosphorylation at Thr224 by Cdk1 [PhosphoSite]
3. Phosphorylation at Ser277 by Cdk1 [PhosphoSite, REACH, RLIMS-P, SIGNOR, Sparser; PMID 15834132, 18762583, 23259055, 23453991, 30154935]; Mapk1 [REACH, SIGNOR; PMID 15834132, 20083603]; D4A5V8 [PhosphoSite, REACH, Sparser; PMID 27242098]; Mapk3 [PhosphoSite]; Mapk1 [PhosphoSite]; Mapk9 [PhosphoSite]
4. Phosphorylation at Ser376 by Cdk1 [PhosphoSite]